AGORA2 Clostridium amazonitimonense MGYG HGUT 01477: Pyrimidine catabolism
Organism: Clostridium amazonitimonense MGYG HGUT 01477
9 reactions and 8 genes.

1. Cytosine Deaminase (CSND), EC 3.5.4.1
   cytosine + H2O + H+ → Ammonium + uracil  (cytosol)
   Genes: TV46_RS03705 or TV46_RS16510
   Rhea 20608; KEGG R00974; MetaNetX MNXR96927

2. Pyrimidine-Nucleoside Phosphorylase (Uracil) (PYNP2r), EC 2.4.2.2, 2.4.2.3
   phosphate + Uridine ⇌ alpha-D-Ribose 1-phosphate + uracil  (cytosol)
   Genes: TV46_RS04810
   Rhea 24391; KEGG R01876; MetaNetX MNXR103377

3. pyrimidine-nucleoside phosphorylase (cytosine) (PYNP1), EC 2.4.2.2
   cytosine + alpha-D-Ribose 1-phosphate → Cytidine + phosphate  (cytosol)
   Genes: TV46_RS04810

4. Cytidine Deaminase (CYTD), EC 3.5.4.5
   Cytidine + H2O + H+ → Ammonium + Uridine  (cytosol)
   Genes: TV46_RS10105 or TV46_RS08590
   Rhea 16072; KEGG R01878; MetaNetX MNXR97039

5. DCMP Deaminase (DCMPDA), EC 3.5.4.12
   dCMP + H2O + H+ ⇌ dUMP + Ammonium  (cytosol)
   Genes: TV46_RS05110
   Rhea 22927; KEGG R01663; MetaNetX MNXR97185

6. 5-Nucleotidase (dUMP) (NTD1), EC 3.1.3.5, 3.1.3.89
   dUMP + H2O → Deoxyuridine + phosphate  (cytosol)
   Genes: TV46_RS05815
   Rhea 29358; KEGG R02102; MetaNetX MNXR102028

7. Deoxycytidine Deaminase (DCYTD), EC 3.5.4.5
   Deoxycytidine + H2O + H+ → Deoxyuridine + Ammonium  (cytosol)
   Genes: TV46_RS08590 or TV46_RS10105
   Rhea 13436; KEGG R02485; MetaNetX MNXR97207

8. DUTP Diphosphatase (DUTPDP), EC 3.6.1.-, 3.6.1.23, 3.6.1.9
   dUTP + H2O → dUMP + H+ + Diphosphate  (cytosol)
   Genes: TV46_RS13515
   Rhea 10251; KEGG R02100; MetaNetX MNXR97822

9. 5-Methylcytosine aminohydrolase (MCSNAH1r), EC 3.5.4.1
   5-Methylcytosine + H2O + H+ → Ammonium + Thymine  (cytosol)
   Genes: TV46_RS16510 or TV46_RS03705
   MetaNetX MNXR83288